Folate biosynthesis - Candidatus Planktophila limnetica
KEGG pathway plim00790
Organism: Candidatus Planktophila limnetica (Prokaryotes > Bacteria > Actinomycetota > Planktophila)
Genes are placed on KEGG's reference pathway by orthology. The organism may not use every step.
Class: Metabolism > Metabolism of cofactors and vitamins

Tetrahydrofolate biosynthesis, GTP => THF (module M00126, partly present)
1. GTP => Formamidopyrimidine nucleoside triphosphate. GTP + H2O <=> Formamidopyrimidine nucleoside triphosphate (R00428, EC 3.5.4.16). Catalysed by GTP cyclohydrolase IA: PHILAsVB114_06520.
2. Formamidopyrimidine nucleoside triphosphate => 2,5-Diaminopyrimidine nucleoside triphosphate. Formamidopyrimidine nucleoside triphosphate + H2O <=> 2,5-Diaminopyrimidine nucleoside triphosphate + Formate (R05046, EC 3.5.4.16). Catalysed by GTP cyclohydrolase IA: PHILAsVB114_06520.
3. 2,5-Diaminopyrimidine nucleoside triphosphate <=> 2,5-Diamino-6-(5'-triphosphoryl-3',4'-trihydroxy-2'-oxopentyl)-amino-4-oxopyrimidine (R05048, EC 3.5.4.16). Catalysed by GTP cyclohydrolase IA: PHILAsVB114_06520.
4. 2,5-Diamino-6-(5'-triphosphoryl-3',4'-trihydroxy-2'-oxopentyl)-amino-4-oxopyrimidine => 7,8-Dihydroneopterin 3'-triphosphate. 7,8-Dihydroneopterin 3'-triphosphate + H2O <=> 2,5-Diamino-6-(5'-triphosphoryl-3',4'-trihydroxy-2'-oxopentyl)-amino-4-oxopyrimidine (R04639, EC 3.5.4.16). Catalysed by GTP cyclohydrolase IA: PHILAsVB114_06520.
5. 7,8-Dihydroneopterin 3'-triphosphate => Dihydroneopterin phosphate. Reaction R04638. No gene is listed for this step.
6. Dihydroneopterin phosphate => 7,8-Dihydroneopterin. Reaction R04621. No gene is listed for this step.
7. 7,8-Dihydroneopterin => 6-(Hydroxymethyl)-7,8-dihydropterin. 7,8-Dihydroneopterin <=> Glycolaldehyde + 6-(Hydroxymethyl)-7,8-dihydropterin (R03504, EC 4.1.2.25). Catalysed by 7,8-dihydroneopterin aldolase/epimerase/oxygenase: PHILAsVB114_06510.
8. 6-(Hydroxymethyl)-7,8-dihydropterin => 6-Hydroxymethyl-7,8-dihydropterin diphosphate. ATP + 6-(Hydroxymethyl)-7,8-dihydropterin <=> AMP + 6-Hydroxymethyl-7,8-dihydropterin diphosphate (R03503, EC 2.7.6.3). Catalysed by 2-amino-4-hydroxy-6-hydroxymethyldihydropteridine diphosphokinase: PHILAsVB114_06505.
9. From the product of step 7: 6-(Hydroxymethyl)-7,8-dihydropterin => Dihydropteroate. 6-(Hydroxymethyl)-7,8-dihydropterin + 4-Aminobenzoate <=> Dihydropteroate + H2O (R03066, EC 2.5.1.15). Catalysed by dihydropteroate synthase: PHILAsVB114_06515.
10. From the product of step 8: 6-Hydroxymethyl-7,8-dihydropterin diphosphate => Dihydropteroate. 6-Hydroxymethyl-7,8-dihydropterin diphosphate + 4-Aminobenzoate <=> Diphosphate + Dihydropteroate (R03067, EC 2.5.1.15). Catalysed by dihydropteroate synthase: PHILAsVB114_06515.
11. Dihydropteroate => Dihydrofolate. ATP + Dihydropteroate + L-Glutamate <=> ADP + Orthophosphate + Dihydrofolate (R02237, EC 6.3.2.12, 6.3.2.17). Catalysed by dihydrofolate synthase / folylpolyglutamate synthase: PHILAsVB114_02175.
12. Dihydrofolate <=> Tetrahydrofolate. Reaction R00936 or R00939. No gene is listed for this step.

Molybdenum cofactor biosynthesis, GTP => molybdenum cofactor (module M00880, partly present)
1. GTP => (8S)-3',8-Cyclo-7,8-dihydroguanosine 5'-triphosphate. GTP + S-Adenosyl-L-methionine + Reduced acceptor <=> (8S)-3',8-Cyclo-7,8-dihydroguanosine 5'-triphosphate + 5'-Deoxyadenosine + L-Methionine + Acceptor (R09394, EC 4.1.99.22). Catalysed by GTP 3',8-cyclase: PHILAsVB114_05585.
2. (8S)-3',8-Cyclo-7,8-dihydroguanosine 5'-triphosphate => Precursor Z. (8S)-3',8-Cyclo-7,8-dihydroguanosine 5'-triphosphate + H2O <=> Precursor Z + Diphosphate (R11372, EC 4.6.1.17). Catalysed by cyclic pyranopterin monophosphate synthase: PHILAsVB114_05600.
3. Precursor Z => Molybdopterin. Precursor Z + 2 Thiocarboxy-[sulfur-carrier protein] <=> Molybdopterin + 2 Sulfur-carrier protein (R09395, EC 2.8.1.12). Catalysed by molybdopterin synthase catalytic subunit: PHILAsVB114_05590.
4. Molybdopterin => Adenylated molybdopterin. Reaction R09726. No gene is listed for this step.
5. Adenylated molybdopterin => Molybdoenzyme molybdenum cofactor. Adenylated molybdopterin + Molybdate <=> Molybdoenzyme molybdenum cofactor + AMP + H2O (R09735, EC 2.10.1.1). Catalysed by molybdopterin molybdotransferase: PHILAsVB114_06210, PHILAsVB114_00895.

Further reactions
* GTP => 2,5-Diamino-6-(5-phospho-D-ribosylamino)pyrimidin-4(3H)-one. GTP + 4 H2O <=> Formate + 2,5-Diamino-6-(5-phospho-D-ribosylamino)pyrimidin-4(3H)-one + 2 Orthophosphate (R00425, EC 3.5.4.25). Catalysed by 3,4-dihydroxy 2-butanone 4-phosphate synthase / GTP cyclohydrolase II: PHILAsVB114_04420.
* 7,8-Dihydroneopterin => 7,8-Dihydroxanthopterin. 7,8-Dihydroneopterin + Oxygen <=> 7,8-Dihydroxanthopterin + Formate + Glycolaldehyde (R11037, EC 1.13.11.81). Catalysed by 7,8-dihydroneopterin aldolase/epimerase/oxygenase: PHILAsVB114_06510.
* 7,8-Dihydroneopterin <=> 7,8-Dihydromonapterin (R11073, EC 5.1.99.8). Catalysed by 7,8-dihydroneopterin aldolase/epimerase/oxygenase: PHILAsVB114_06510.
* Tetrahydrofolate <=> THF-L-glutamate. ATP + Tetrahydrofolate + L-Glutamate <=> ADP + Orthophosphate + THF-L-glutamate (R00942, EC 6.3.2.17). Catalysed by dihydrofolate synthase / folylpolyglutamate synthase: PHILAsVB114_02175.
* Molybdoenzyme molybdenum cofactor => Guanylyl molybdenum cofactor. Molybdoenzyme molybdenum cofactor + GTP <=> Guanylyl molybdenum cofactor + Diphosphate (R11581, EC 2.7.7.77). Catalysed by molybdenum cofactor guanylyltransferase: PHILAsVB114_04945.
* Chorismate => 4-Amino-4-deoxychorismate. Chorismate + L-Glutamine <=> 4-Amino-4-deoxychorismate + L-Glutamate (R01716, EC 2.6.1.85). Catalysed by para-aminobenzoate synthetase component II: PHILAsVB114_00065; para-aminobenzoate synthetase component I: PHILAsVB114_03105.
* THF-polyglutamate <=> THF-polyglutamate. ATP + THF-polyglutamate(n) + L-Glutamate <=> ADP + Orthophosphate + THF-polyglutamate(n+1) (R04241, EC 6.3.2.17). Catalysed by dihydrofolate synthase / folylpolyglutamate synthase: PHILAsVB114_02175.
